Organism: Lonicera japonica
Source: MapMan bin assignment (PLAZA 5.0)

Genes assigned to this bin (1):
- Lj3C19G0

MapMan bin: Protein biosynthesis > translation elongation > eEF2 mRNA-translocation factor activity > regulatory eEF2 diphthamide-modification > diphthine amidation accessory protein (DPH7)
Identifier: 17.5.2.2.7
Parent bin: Protein biosynthesis > translation elongation > eEF2 mRNA-translocation factor activity > regulatory eEF2 diphthamide-modification
